Organism: Streptomyces chartreusis NRRL 3882. Proteins placed by automatic annotation (unreviewed entries).

Sub-pathway: 5-phospho-alpha-D-ribose 1-diphosphate from D-ribose 5-phosphate (route I)
Step 1 of 1: ribose-phosphate diphosphokinase (EC 2.7.6.1). Genes: prs (SCNRRL3882_4743, A0A2N9BDA2)
  D-ribose 5-phosphate + ATP = 5-phospho-alpha-D-ribose 1-diphosphate + AMP + H(+) [RHEA:15609]

Pathway: 5-phospho-alpha-D-ribose 1-diphosphate biosynthesis (metabolic intermediate biosynthesis) in Streptomyces chartreusis NRRL 3882.
